Organism: Ceuthmochares aereus. Proteins placed by automatic annotation (unreviewed entries).

Sub-pathway: serotonin from L-tryptophan
Step 1 of 2: tryptophan 5-monooxygenase (EC 1.14.16.4). Genes: Tph1 (CEUAER_R03886, A0A7L4JZH5)
  (6R)-L-erythro-5,6,7,8-tetrahydrobiopterin + L-tryptophan + O2 = 5-hydroxy-L-tryptophan + (4aS,6R)-4a-hydroxy-L-erythro-5,6,7,8-tetrahydrobiopterin [RHEA:16709]

Pathway: serotonin biosynthesis (aromatic compound metabolism) in Ceuthmochares aereus.
